# RNA processing > organelle machinery > pre-mRNA splicing > plastidial RNA splicing > group-II intron splicing > CRS2-CAF splicing factor complexes > component CAF

Organism: Oryza sativa Kitaake
Source: MapMan bin assignment (PLAZA 5.0)

Genes assigned to this bin (2):
- OsKitaake01g151000
- OsKitaake01g179000

Identifier: 16.11.4.1.1.9.2
Parent bin: RNA processing > organelle machinery > pre-mRNA splicing > plastidial RNA splicing > group-II intron splicing > CRS2-CAF splicing factor complexes
